Organism: Asparagus officinalis
Source: MapMan bin assignment (PLAZA 5.0)

Genes assigned to this bin (2):
- evm.TU.AsparagusV1_05.3029.V1.1
- evm.TU.AsparagusV1_05.3030.V1.1

MapMan bin: Amino acid metabolism > degradation > aromatic amino acid > tyrosine > fumarylacetoacetate hydrolase (FAH)
Identifier: 4.2.8.4.4
Parent bin: Amino acid metabolism > degradation > aromatic amino acid > tyrosine
